Organism: Saccharum spontaneum
Source: MapMan bin assignment (PLAZA 5.0)

Genes assigned to this bin (20):
Sspon.01G0048520-1B Sspon.01G0048520-2D Sspon.02G0019480-1A Sspon.02G0019480-1P Sspon.02G0019480-2B Sspon.02G0019480-3C Sspon.02G0019480-4D Sspon.04G0015560-1A Sspon.04G0027870-1B Sspon.06G0015690-1A Sspon.06G0015690-2B Sspon.06G0015690-3C Sspon.06G0015690-4D Sspon.06G0016320-1A Sspon.06G0016320-2C Sspon.06G0016320-3D Sspon.08G0006240-1A Sspon.08G0006240-2B Sspon.08G0006240-3C Sspon.08G0006240-4D

MapMan bin: Cytoskeleton organisation > microtubular network > microtubule dynamics > microtubule-stabilizing factor (WDL)
Identifier: 20.1.5.2
Parent bin: Cytoskeleton organisation > microtubular network > microtubule dynamics
